# O-Antigen nucleotide sugar biosynthesis - Azospirillum sp. TSH100
KEGG pathway azs00541
Organism: Azospirillum sp. TSH100 (Prokaryotes > Bacteria > Alphaproteobacteria > Azospirillum)
Projected from a reference pathway through KEGG orthologs, so not all of it need apply to this organism.
Class: Metabolism > Glycan biosynthesis and metabolism

ADP-LDmanHep biosynthesis, sedoheptulose-7P => ADP-LDmanHep (module M00064, complete in this genome)
(1) Sedoheptulose 7-phosphate <=> D-glycero-beta-D-manno-Heptose 7-phosphate (R05645, EC 5.3.1.28). Catalysed by D-sedoheptulose 7-phosphate isomerase: E6C72_30810.
(2) D-glycero-beta-D-manno-Heptose 7-phosphate => D-glycero-beta-D-manno-Heptose 1,7-bisphosphate. ATP + D-glycero-beta-D-manno-Heptose 7-phosphate <=> ADP + D-glycero-beta-D-manno-Heptose 1,7-bisphosphate (R05646, EC 2.7.1.167). Catalysed by D-beta-D-heptose 7-phosphate kinase / D-beta-D-heptose 1-phosphate adenosyltransferase: rfaE1 (E6C72_02560).
(3) D-glycero-beta-D-manno-Heptose 1,7-bisphosphate => D-glycero-beta-D-manno-Heptose 1-phosphate. D-glycero-beta-D-manno-Heptose 1,7-bisphosphate + H2O <=> D-glycero-beta-D-manno-Heptose 1-phosphate + Orthophosphate (R05647, EC 3.1.3.82). Catalysed by D-glycero-D-manno-heptose 1,7-bisphosphate phosphatase: E6C72_31205.
(4) D-glycero-beta-D-manno-Heptose 1-phosphate => ADP-D-glycero-beta-D-manno-heptose. ATP + D-glycero-beta-D-manno-Heptose 1-phosphate <=> Diphosphate + ADP-D-glycero-beta-D-manno-heptose (R05644, EC 2.7.7.70). Catalysed by D-beta-D-heptose 7-phosphate kinase / D-beta-D-heptose 1-phosphate adenosyltransferase: rfaE1.
(5) ADP-D-glycero-beta-D-manno-heptose <=> ADP-L-glycero-beta-D-manno-heptose (R05176, EC 5.1.3.20). Catalysed by ADP-L-glycero-D-manno-heptose 6-epimerase: rfaD (E6C72_01050).

dTDP-L-Rha biosynthesis, Glc-1P => dTDP-L-Rha (module M00793, complete in this genome)
(1) D-Glucose 1-phosphate => dTDP-glucose. dTTP + D-Glucose 1-phosphate <=> Diphosphate + dTDP-glucose (R02328, EC 2.7.7.24). Catalysed by glucose-1-phosphate thymidylyltransferase: rfbA (E6C72_30240).
(2) dTDP-glucose => dTDP-4-oxo-6-deoxy-D-glucose. dTDP-glucose <=> dTDP-4-oxo-6-deoxy-D-glucose + H2O (R06513, EC 4.2.1.46). Catalysed by dTDP-glucose 4,6-dehydratase: rfbB (E6C72_30230).
(3) dTDP-4-oxo-6-deoxy-D-glucose <=> dTDP-4-dehydro-beta-L-rhamnose (R06514, EC 5.1.3.13). Catalysed by dTDP-4-dehydrorhamnose 3,5-epimerase: rfbC (E6C72_30225).
(4) dTDP-4-dehydro-beta-L-rhamnose => dTDP-L-rhamnose. dTDP-L-rhamnose + NADP+ <=> dTDP-4-dehydro-beta-L-rhamnose + NADPH + H+ (R02777, EC 1.1.1.133). Catalysed by dTDP-4-dehydrorhamnose reductase: rfbD (E6C72_30235).

GDP-D-Rha4N biosynthesis, Fru-6P => GDP-D-Rha4N (module M01006, complete in this genome)
(1) D-Fructose 6-phosphate => D-Mannose 6-phosphate. D-Mannose 6-phosphate <=> D-Fructose 6-phosphate (R00772, EC 5.3.1.8). Catalysed by mannose-1-phosphate guanylyltransferase / mannose-6-phosphate isomerase: E6C72_30280, E6C72_30905.
(2) D-Mannose 6-phosphate <=> D-Mannose 1-phosphate (R01818, EC 5.4.2.8). Catalysed by phosphomannomutase: E6C72_25970.
(3) D-Mannose 1-phosphate <=> GDP-mannose. GTP + D-Mannose 1-phosphate <=> Diphosphate + GDP-mannose (R00885, EC 2.7.7.13). Catalysed by mannose-1-phosphate guanylyltransferase / mannose-6-phosphate isomerase: E6C72_30280, E6C72_30905.
(4) GDP-mannose => GDP-4-dehydro-6-deoxy-D-mannose. GDP-mannose <=> GDP-4-dehydro-6-deoxy-D-mannose + H2O (R00888, EC 4.2.1.47). Catalysed by GDPmannose 4,6-dehydratase: gmd (E6C72_30985), E6C72_30990.
(5) GDP-4-dehydro-6-deoxy-D-mannose => GDP-4-amino-4,6-dideoxy-alpha-D-mannose. GDP-4-amino-4,6-dideoxy-alpha-D-mannose + 2-Oxoglutarate <=> GDP-4-dehydro-6-deoxy-D-mannose + L-Glutamate (R10460, EC 2.6.1.102). Catalysed by perosamine synthetase: E6C72_14655.

GDP-D-Rha biosynthesis, GDP-Man => GDP-D-Rha (module M01018, complete in this genome)
(1) GDP-mannose => GDP-4-dehydro-6-deoxy-D-mannose. Reaction R00888 (gmd, E6C72_30990), as in step 4 of module M01006.
(2) GDP-4-dehydro-6-deoxy-D-mannose => GDP-6-deoxy-D-mannose. GDP-6-deoxy-D-mannose + NAD+ <=> GDP-4-dehydro-6-deoxy-D-mannose + NADH + H+ (R03397, EC 1.1.1.281). Catalysed by GDP-4-dehydro-6-deoxy-D-mannose reductase: E6C72_30875. Alternatively: GDP-6-deoxy-D-mannose + NADP+ <=> GDP-4-dehydro-6-deoxy-D-mannose + NADPH + H+ (R03399, EC 1.1.1.281). Catalysed by GDP-4-dehydro-6-deoxy-D-mannose reductase: E6C72_30875.

CDP-Tyv biosynthesis, Glc-1P => CDP-Par => CDP-Tyv (module M01029, partly present)
(1) D-Glucose 1-phosphate <=> CDP-glucose. CTP + D-Glucose 1-phosphate <=> Diphosphate + CDP-glucose (R00956, EC 2.7.7.33). Catalysed by glucose-1-phosphate cytidylyltransferase: rfbF (E6C72_31060).
(2) CDP-glucose => CDP-4-dehydro-6-deoxy-D-glucose. CDP-glucose <=> CDP-4-dehydro-6-deoxy-D-glucose + H2O (R02426, EC 4.2.1.45). Catalysed by CDP-glucose 4,6-dehydratase: rfbG (E6C72_31055).
(3) CDP-4-dehydro-6-deoxy-D-glucose => CDP-4-dehydro-3,6-dideoxy-D-glucose. CDP-4-dehydro-3,6-dideoxy-D-glucose + NAD+ + H2O <=> CDP-4-dehydro-6-deoxy-D-glucose + NADH + H+ (R03391, EC 1.17.1.1). Catalysed by CDP-4-dehydro-6-deoxyglucose reductase, E1: rfbH (E6C72_31050). Alternatively: CDP-4-dehydro-3,6-dideoxy-D-glucose + NADP+ + H2O <=> CDP-4-dehydro-6-deoxy-D-glucose + NADPH + H+ (R03392, EC 1.17.1.1). Catalysed by CDP-4-dehydro-6-deoxyglucose reductase, E1: rfbH.
(4) CDP-4-dehydro-3,6-dideoxy-D-glucose => CDP-3,6-dideoxy-D-glucose. Reaction R04265. No gene is listed for this step.
(5) CDP-3,6-dideoxy-D-glucose <=> CDP-3,6-dideoxy-D-mannose (R04266, EC 5.1.3.10). Catalysed by CDP-paratose 2-epimerase: E6C72_29005, E6C72_31040.

CMP-KDO biosynthesis, ribulose-5P => CMP-KDO (module M00063, partly present)
(1) D-Ribulose 5-phosphate <=> D-Arabinose 5-phosphate. D-Arabinose 5-phosphate <=> D-Ribulose 5-phosphate (R01530, EC 5.3.1.13). Catalysed by arabinose-5-phosphate isomerase: E6C72_04970.
(2) D-Arabinose 5-phosphate => 3-Deoxy-D-manno-octulosonate 8-phosphate. 3-Deoxy-D-manno-octulosonate 8-phosphate + Orthophosphate <=> Phosphoenolpyruvate + D-Arabinose 5-phosphate + H2O (R03254, EC 2.5.1.55). Catalysed by 2-dehydro-3-deoxyphosphooctonate aldolase (KDO 8-P synthase): E6C72_10090.
(3) 3-Deoxy-D-manno-octulosonate 8-phosphate => 3-Deoxy-D-manno-octulosonate. Reaction R03350. No gene is listed for this step.
(4) 3-Deoxy-D-manno-octulosonate => CMP-3-deoxy-D-manno-octulosonate. CTP + 3-Deoxy-D-manno-octulosonate <=> Diphosphate + CMP-3-deoxy-D-manno-octulosonate (R03351, EC 2.7.7.38). Catalysed by 3-deoxy-manno-octulosonate cytidylyltransferase (CMP-KDO synthetase): E6C72_02775.

GDP-DDmanHep biosynthesis, sedoheptulose-7P => GDP-DDmanHep (module M01028, partly present)
(1) Sedoheptulose 7-phosphate <=> D-glycero-alpha-D-manno-Heptose 7-phosphate (R09769, EC 5.3.1.28). Catalysed by D-sedoheptulose 7-phosphate isomerase: E6C72_30810.
(2) D-glycero-alpha-D-manno-Heptose 7-phosphate => D-glycero-alpha-D-manno-Heptose 1,7-bisphosphate. Reaction R09770. No gene is listed for this step.
(3) D-glycero-alpha-D-manno-Heptose 1,7-bisphosphate => D-glycero-alpha-D-manno-Heptose 1-phosphate. D-glycero-alpha-D-manno-Heptose 1,7-bisphosphate + H2O <=> D-glycero-alpha-D-manno-Heptose 1-phosphate + Orthophosphate (R09771, EC 3.1.3.83). Catalysed by D-glycero-D-manno-heptose 1,7-bisphosphate phosphatase: E6C72_31205.
(4) D-glycero-alpha-D-manno-Heptose 1-phosphate => GDP-D-glycero-alpha-D-manno-heptose. Reaction R09772. No gene is listed for this step.

UDP-QuiNAc biosynthesis, UDP-GlcNAc => UDP-QuiNAc (module M01009, partly present)
(1) UDP-N-acetyl-alpha-D-glucosamine => UDP-2-acetamido-4-dehydro-2,6-dideoxyglucose. Reaction R10266. No gene is listed for this step.
(2) UDP-2-acetamido-4-dehydro-2,6-dideoxyglucose => UDP-2-acetamido-2,6-dideoxy-alpha-D-glucose. UDP-2-acetamido-4-dehydro-2,6-dideoxyglucose + NADPH + H+ <=> UDP-2-acetamido-2,6-dideoxy-alpha-D-glucose + NADP+ (R12556, EC 1.1.1.426). Catalysed by UDP-N-acetyl-alpha-D-quinovosamine dehydrogenase: E6C72_00975. Alternatively: UDP-2-acetamido-4-dehydro-2,6-dideoxyglucose + NADH + H+ <=> UDP-2-acetamido-2,6-dideoxy-alpha-D-glucose + NAD+ (R12760, EC 1.1.1.426). Catalysed by UDP-N-acetyl-alpha-D-quinovosamine dehydrogenase: E6C72_00975.

Further reactions
* UDP-N-acetyl-alpha-D-glucosamine => UDP-2-acetamido-2,6-dideoxy-beta-L-arabino-hexos-4-ulose. UDP-N-acetyl-alpha-D-glucosamine <=> UDP-2-acetamido-2,6-dideoxy-beta-L-arabino-hexos-4-ulose + H2O (R09697, EC 4.2.1.115). Catalysed by UDP-N-acetylglucosamine 4,6-dehydratase: pseB (E6C72_30320).
* UDP-glucose => UDP-glucuronate. UDP-glucose + H2O + 2 NAD+ <=> UDP-glucuronate + 2 NADH + 2 H+ (R00286, EC 1.1.1.22). Catalysed by UDPglucose 6-dehydrogenase: E6C72_25965.
* UDP-N-acetyl-alpha-D-glucosamine => UDP-N-acetyl-2-amino-2-deoxy-D-glucuronate. UDP-N-acetyl-alpha-D-glucosamine + 2 NAD+ + H2O <=> UDP-N-acetyl-2-amino-2-deoxy-D-glucuronate + 2 NADH + 2 H+ (R00421, EC 1.1.1.136). Catalysed by UDP-N-acetyl-D-glucosamine dehydrogenase: E6C72_31280.
* GDP-4-dehydro-6-deoxy-D-mannose => GDP-L-fucose. GDP-L-fucose + NADP+ <=> GDP-4-dehydro-6-deoxy-D-mannose + NADPH + H+ (R05692, EC 1.1.1.271). Catalysed by GDP-L-fucose synthase: E6C72_26825, E6C72_30925.
* UDP-N-acetyl-D-mannosamine => UDP-N-acetyl-D-mannosaminouronate. UDP-N-acetyl-D-mannosamine + 2 NAD+ + H2O <=> UDP-N-acetyl-D-mannosaminouronate + 2 NADH + 2 H+ (R03317, EC 1.1.1.336). Catalysed by UDP-N-acetyl-D-mannosaminuronic acid dehydrogenase: E6C72_26815.
* D-Glucose 1-phosphate <=> UDP-glucose. UTP + D-Glucose 1-phosphate <=> Diphosphate + UDP-glucose (R00289, EC 2.7.7.9). Catalysed by UTP--glucose-1-phosphate uridylyltransferase: galU (E6C72_25960).
* N-Acetyl-alpha-D-glucosamine 1-phosphate => UDP-N-acetyl-alpha-D-glucosamine. UTP + N-Acetyl-alpha-D-glucosamine 1-phosphate <=> Diphosphate + UDP-N-acetyl-alpha-D-glucosamine (R00416, EC 2.7.7.23). Catalysed by bifunctional UDP-N-acetylglucosamine pyrophosphorylase / glucosamine-1-phosphate N-acetyltransferase: glmU (E6C72_16245).

Modules complete in this genome
* ADP-LDmanHep biosynthesis, sedoheptulose-7P => ADP-LDmanHep (M00064)
* dTDP-L-Rha biosynthesis, Glc-1P => dTDP-L-Rha (M00793)
* GDP-L-Fuc biosynthesis, GDP-Man => GDP-L-Fuc (M01016)
* GDP-D-Rha4N biosynthesis, Fru-6P => GDP-D-Rha4N (M01006)
* GDP-D-Rha biosynthesis, GDP-Man => GDP-D-Rha (M01018)
